Yersinia pestis 14D
===================

Carbohydrate-active enzymes of this genome, by CAZy family (locus or protein name [GenBank protein]).
Taxonomy ID: 632
Lineage: cellular organisms; Bacteria; Pseudomonadati; Pseudomonadota; Gammaproteobacteria; Enterobacterales; Yersiniaceae; Yersinia; Yersinia pseudotuberculosis complex
Glycoside Hydrolases (GH) in 39 proteins; GlycosylTransferases (GT) in 34 proteins; Polysaccharide Lyases (PL) in 7 proteins; Carbohydrate Esterases (CE) in 5 proteins; Auxiliary Activitys (AA) in 1 proteins; Carbohydrate-Binding Modules (CBM) in 9 proteins

GH1
  IM067_05490 [QOV27501.1]
GH2
  IM067_09515 [QOV28190.1]
GH3
  IM067_14370 [QOV25555.1]
  IM067_02435 [QOV26975.1]
  IM067_09325 (NagZ) [QOV28157.1]
GH4
  IM067_00825 [QOV26719.1]
GH5
  IM067_03015 [QOV27078.1]
GH8
  IM067_01380 (BcsZ) (fragment) [QOV26817.1]
GH13
  IM067_00085 [QOV26588.1]
  IM067_19255 (TreC) [QOV26368.1]
GH23
  IM067_13480 (MltF) [QOV25406.1]
  IM067_09910 [QOV24818.1]
  IM067_01635 (SltY) [QOV26847.1]
  IM067_03420 (MltC) [QOV27144.1]
GH23+CBM50+CBM50
  IM067_04650 (MltD) [QOV27358.1]
GH24
  IM067_11560 [QOV25090.1]
GH31
  IM067_03970 [QOV27243.1]
GH36
  IM067_07110 [QOV27781.1]
GH42
  IM067_03950 [QOV27239.1]
GH53
  IM067_03945 [QOV27238.1]
GH73
  IM067_13025 (FlgJ) [QOV25330.1]
GH77
  IM067_01020 (MalQ) [QOV26755.1]
GH94
  IM067_02405 [QOV26969.1]
GH102
  IM067_04340 (MltA) [QOV27307.1]
GH103
  IM067_11645 [QOV25105.1]
  IM067_08140 (MltB) [QOV27955.1]
GH105
  IM067_04010 [QOV27251.1]
GH130
  IM067_09040 [QOV28104.2]
GH154
  IM067_03995 [QOV27248.1]
GH192
  IM067_02395 [QOV26967.1]
GHnc
  IM067_03360 [QOV27135.1]
  IM067_03335 [QOV27131.1]
  IM067_06570 [QOV27687.1]
  IM067_06585 [QOV27690.1]
  IM067_09270 (MltG) [QOV28147.1]
GT1
  IM067_12115 [QOV25185.2]
GT2
  IM067_12275 [QOV25209.1]
  IM067_14640 [QOV25597.1]
  IM067_09995 (ArnC) [QOV24830.1]
  IM067_12125 [QOV25187.1]
  IM067_14605 [QOV25594.1]
  IM067_19635 [QOV26433.1]
  IM067_00735 [QOV26701.1]
GT4
  IM067_14625 [QOV25596.1]
GT5
  IM067_01085 (GlgA) [QOV28260.1]
GT9
  IM067_19645 (RfaC) [QOV26434.1]
  IM067_00740 [QOV26702.1]
  IM067_19650 (RfaF) [QOV26435.1]
  IM067_19990 (RfaQ) [QOV26488.1]
GT19
  IM067_04515 (LpxB) [QOV27339.1]
GT25
  IM067_06125 [QOV27608.1]
GT26
  IM067_18230 (RffM) [QOV26203.1]
GT28
  IM067_02125 (MurG) [QOV26924.1]
GT30
  IM067_19640 (WaaA) [QOV28466.1]
GT35
  IM067_01025 (MalP) (fragment) [QOV26756.1]
  IM067_01030 (fragment) [QOV26757.1]
  IM067_01080 (GlgP) [QOV26765.1]
GT41
  IM067_15280 [QOV25709.1]
GT51
  IM067_16070 (MrcB) [QOV25840.1]
  IM067_19460 (MtgA) [QOV26401.1]
  IM067_00930 (MrcA) [QOV26737.1]
  IM067_14295 (PbpC) [QUG34338.1]
GT56
  IM067_18240 [QOV26205.1]
GT60
  IM067_08165 [QOV27960.1]
GT83
  IM067_10010 (ArnT) [QOV24833.1]
GT108
  IM067_09045 [QOV28105.1]
GT119
  IM067_02120 (FtsW) [QUG34403.1]
GT120
  IM067_18235 (WzyE) [QOV26204.1]
GT121
  IM067_19985 [QOV26487.1]
PL2
  IM067_01365 [QOV26814.1]
  IM067_09845 [QOV28243.1]
PL8
  IM067_04080 [QOV27264.1]
PL17
  IM067_16470 [QOV25908.1]
PL22
  IM067_09795 (OgL) [QOV28234.1]
PL38
  IM067_16465 [QOV25907.1]
  IM067_16440 [QOV25902.1]
CE4+GH153
  IM067_12280 (PgaB) [QOV25210.1]
CE8
  IM067_19955 [QOV26482.1]
CE9
  IM067_14000 (NagA) [QOV25496.1]
  IM067_04020 (NagA) [QOV27252.1]
CE11
  IM067_02155 (LpxC) [QOV28281.1]
AA10
  IM067_15190 [QOV25691.1]
CBM12
  IM067_17190 [QOV26033.1]
CBM32
  IM067_01360 [QOV26813.1]
CBM34+GH13
  IM067_15080 (MalZ) [QOV25673.1]
CBM48+GH13
  IM067_01100 (GlgB) [QOV26768.1]
  IM067_01095 (GlgX) [QOV26767.1]
CBM50
  IM067_11745 (MepM) [QOV25123.1]
  IM067_15870 (NlpD) [QOV25805.1]
CBM50+CBM50
  IM067_16890 (AmiB) [QOV25985.1]